Pathway: Nicotinate and nicotinamide metabolism - Rossellomorea sp. y25
KEGG pathway ross00760
Organism: Rossellomorea sp. y25 (Prokaryotes > Bacteria > Bacilli > Rossellomorea)
Projected from a reference pathway through KEGG orthologs, so not all of it need apply to this organism.
Class: Metabolism > Metabolism of cofactors and vitamins

## NAD biosynthesis, aspartate => quinolinate => NAD (module M00115, complete in this genome)
1. L-Aspartate => Iminoaspartate. L-Aspartate + Oxygen <=> Iminoaspartate + Hydrogen peroxide (R00481, EC 1.4.3.16). Catalysed by L-aspartate oxidase: nadB (V2W31_16065). Alternatively: L-Aspartate + NAD+ <=> Iminoaspartate + NADH + H+ (R07410, EC 1.4.1.21). Catalysed by aspartate dehydrogenase: V2W31_21200. Alternatively: L-Aspartate + NADP+ <=> Iminoaspartate + NADPH + H+ (R07407, EC 1.4.1.21). Catalysed by aspartate dehydrogenase: V2W31_21200.
2. Iminoaspartate => Quinolinate. Quinolinate + 2 H2O + Orthophosphate <=> Iminoaspartate + Glycerone phosphate (R04292, EC 2.5.1.72). Catalysed by quinolinate synthase: nadA (V2W31_16055).
3. Quinolinate => Nicotinate D-ribonucleotide. Nicotinate D-ribonucleotide + Diphosphate + CO2 <=> Quinolinate + 5-Phospho-alpha-D-ribose 1-diphosphate (R03348, EC 2.4.2.19). Catalysed by nicotinate-nucleotide pyrophosphorylase (carboxylating): nadC (V2W31_16060).
4. Nicotinate D-ribonucleotide <=> Deamino-NAD+. ATP + Nicotinate D-ribonucleotide <=> Diphosphate + Deamino-NAD+ (R03005, EC 2.7.7.18). Catalysed by nicotinate-nucleotide adenylyltransferase: V2W31_15670.
5. Deamino-NAD+ => NAD+. ATP + Deamino-NAD+ + Ammonia <=> AMP + Diphosphate + NAD+ (R00189, EC 6.3.1.5). Catalysed by NAD+ synthase: nadE (V2W31_01650).

## Further reactions
* Succinate semialdehyde => Succinate. Succinate semialdehyde + NAD+ + H2O <=> Succinate + NADH + H+ (R00713, EC 1.2.1.16). Catalysed by succinate-semialdehyde dehydrogenase / glutarate-semialdehyde dehydrogenase: V2W31_05975.
* Succinate semialdehyde => Succinate. Succinate semialdehyde + NADP+ + H2O <=> Succinate + NADPH + H+ (R00714, EC 1.2.1.16, 1.2.1.79). Catalysed by succinate-semialdehyde dehydrogenase / glutarate-semialdehyde dehydrogenase: V2W31_05975.
* Methylitaconate <=> 2,3-Dimethylmaleate (R03070, EC 5.3.3.6). Catalysed by methylitaconate Delta-isomerase: V2W31_04065.
* Nicotinate D-ribonucleotide <=> Nicotinate. Nicotinate D-ribonucleotide + Diphosphate + ADP + Orthophosphate <=> Nicotinate + 5-Phospho-alpha-D-ribose 1-diphosphate + ATP + H2O + H+ (R01724, EC 6.3.4.21). Catalysed by nicotinate phosphoribosyltransferase: V2W31_01645, V2W31_18140.
* Nicotinate D-ribonucleotide => Nicotinate D-ribonucleoside. Nicotinate D-ribonucleotide + H2O <=> Nicotinate D-ribonucleoside + Orthophosphate (R03346, EC 3.1.3.5). Catalysed by 2',3'-cyclic-nucleotide 2'-phosphodiesterase / 3'-nucleotidase / 5'-nucleotidase: V2W31_05805, V2W31_20725.
* Nicotinate D-ribonucleoside <=> Nicotinate. Nicotinate D-ribonucleoside + Orthophosphate <=> Nicotinate + alpha-D-Ribose 1-phosphate + H+ (R02295, EC 2.4.2.1). Catalysed by purine-nucleoside phosphorylase: V2W31_14495; purine-nucleoside phosphorylase: deoD (V2W31_13480).
* Nicotinamide D-ribonucleotide <=> NAD+. ATP + Nicotinamide D-ribonucleotide <=> Diphosphate + NAD+ (R00137, EC 2.7.7.18). Catalysed by nicotinate-nucleotide adenylyltransferase: V2W31_15670.
* NAD+ => NADP+. ATP + NAD+ <=> ADP + NADP+ (R00104, EC 2.7.1.23). Catalysed by NAD+ kinase: V2W31_08335, V2W31_17965.
* Nicotinamide D-ribonucleotide => Nicotinamide-beta-riboside. Nicotinamide D-ribonucleotide + H2O <=> Nicotinamide-beta-riboside + Orthophosphate (R02323, EC 3.1.3.5). Catalysed by 2',3'-cyclic-nucleotide 2'-phosphodiesterase / 3'-nucleotidase / 5'-nucleotidase: V2W31_05805, V2W31_20725.
* Nicotinamide-beta-riboside <=> Nicotinamide. Nicotinamide-beta-riboside + Orthophosphate <=> Nicotinamide + alpha-D-Ribose 1-phosphate (R02294, EC 2.4.2.1). Catalysed by purine-nucleoside phosphorylase: V2W31_14495; purine-nucleoside phosphorylase: deoD.

## Modules complete in this genome
* NAD biosynthesis, aspartate => quinolinate => NAD (M00115)
